TCA cycle in Sebaldella termitidis ATCC 33386

Genome GCF_000024405.1 (Fusobacteriota); 8 of 16 orthologous groups present.

- GltA, Citrate synthase (COG0372; EC 2.3.3.16): STERM_RS10595 (WP_012861603.1, 441 aa)
- AcnA, Aconitase A (COG1048; EC 4.2.1.3): STERM_RS10585 (WP_012861601.1, 644 aa)
- LeuB, Isocitrate dehydrogenase (COG0473; EC 1.1.1.42): STERM_RS00545 (WP_012859599.1, 352 aa), STERM_RS10590 (WP_012861602.1, 333 aa)
- SucD, Succinyl-CoA synthetase, alpha subunit (COG0074; EC 6.2.1.5): STERM_RS03855 (WP_012860252.1, 573 aa)
- SdhA, Succinate dehydrogenase, flavoprotein subunit (COG1053; EC 1.3.5.1): STERM_RS17395 (WP_012862939.1, 564 aa)
- TtdA, Fumarate hydratase class I, N-terminal domain (COG1951; EC 4.2.1.2): STERM_RS09605 (WP_012861404.1, 280 aa)
- FumA, Fumarate hydratase class I, C-terminal domain (COG1838; EC 4.2.1.2): STERM_RS09610 (WP_012861405.1, 181 aa)
- Mdh, Malate dehydrogenase (COG0039; EC 1.1.1.37): STERM_RS13140 (WP_012862114.1, 318 aa)
Not found in this genome: AcnB (COG1049), Icd (COG0538), IcdM (COG2838), SucA (COG0567), SucC (COG0045), SdhB/FrdB (COG0479), FumC (COG0114), AllD (COG2055)
